Proline biosynthesis in Parasphingopyxis algicola JCM 31719

Genome GCF_013378075.1 (Alphaproteobacteria); 4 of 4 orthologous groups present.

- ProB, Glutamate 5-kinase (COG0263; EC 2.7.2.11): HFP57_RS15705 (WP_176870665.1, 374 aa)
  L-glutamate + ATP = L-glutamyl 5-phosphate + ADP
- ProA, Gamma-glutamyl phosphate reductase (COG0014; EC 1.2.1.41): HFP57_RS07970 (WP_246263491.1, 423 aa)
  L-glutamate 5-semialdehyde + phosphate + NADP(+) = L-glutamyl 5-phosphate + NADPH + H(+)
- ProC, Pyrroline-5-carboxylate reductase (COG0345; EC 1.5.1.2): HFP57_RS00105 (WP_176867862.1, 268 aa)
  (1) L-proline + NAD(+) = (S)-1-pyrroline-5-carboxylate + NADH + 2 H(+). (2) L-proline + NADP(+) = (S)-1-pyrroline-5-carboxylate + NADPH + 2 H(+)
- OCDMu, Ornithine cyclodeaminase (COG2423; EC 4.3.1.12): HFP57_RS15830 (WP_176870685.1, 327 aa)
  L-ornithine = L-proline + NH4(+)
